# Ubiquinone and other terpenoid-quinone biosynthesis - Pseudomonas synxantha LBUM223
KEGG pathway pfb00130
Organism: Pseudomonas synxantha LBUM223 (Prokaryotes > Bacteria > other Gammaproteobacteria > Pseudomonas)
Projected from a reference pathway through KEGG orthologs, so not all of it need apply to this organism.
Class: Metabolism > Metabolism of cofactors and vitamins

## Ubiquinone biosynthesis, prokaryotes, chorismate (+ polyprenyl-PP) => ubiquinol (module M00117, complete in this genome)
1. Chorismate <=> 4-Hydroxybenzoate. 4-Hydroxybenzoate + Pyruvate <=> Chorismate (R01302, EC 4.1.3.40). Catalysed by chorismate lyase: VO64_2927.
2. 4-Hydroxybenzoate + all-trans-Polyprenyl diphosphate => 4-Hydroxy-3-polyprenylbenzoate. all-trans-Polyprenyl diphosphate + 4-Hydroxybenzoate <=> 4-Hydroxy-3-polyprenylbenzoate + Diphosphate (R05000, EC 2.5.1.39). Catalysed by 4-hydroxybenzoate polyprenyltransferase: VO64_2928.
3. 4-Hydroxy-3-polyprenylbenzoate => 2-Polyprenylphenol. 2-Polyprenylphenol + CO2 <=> 4-Hydroxy-3-polyprenylbenzoate (R04985, EC 4.1.1.98). Catalysed by 4-hydroxy-3-polyprenylbenzoate decarboxylase: VO64_2780; flavin prenyltransferase: VO64_2304.
4. 2-Polyprenylphenol => 2-Polyprenyl-6-hydroxyphenol. 2-Polyprenylphenol + NADPH + H+ + Oxygen <=> 2-Polyprenyl-6-hydroxyphenol + NADP+ + H2O (R08768, EC 1.14.13.240). Catalysed by 2-polyprenylphenol 6-hydroxylase: VO64_2761.
5. 2-Polyprenyl-6-hydroxyphenol => 2-Polyprenyl-6-methoxyphenol. 2-Polyprenyl-6-hydroxyphenol + S-Adenosyl-L-methionine <=> 2-Polyprenyl-6-methoxyphenol + S-Adenosyl-L-homocysteine (R08769, EC 2.1.1.222). Catalysed by 2-polyprenyl-6-hydroxyphenyl methylase / 3-demethylubiquinone-9 3-methyltransferase: VO64_4761.
6. 2-Polyprenyl-6-methoxyphenol => 2-Methoxy-6-all-trans-polyprenyl-1,4-benzoquinol. 2-Polyprenyl-6-methoxyphenol + Oxygen <=> 2-Methoxy-6-all-trans-polyprenyl-1,4-benzoquinol + H2O (R12658, EC 1.14.13.-). Catalysed by 2-octaprenyl-6-methoxyphenol hydroxylase: VO64_2762.
7. 2-Methoxy-6-all-trans-polyprenyl-1,4-benzoquinol => 5-Methoxy-2-methyl-3-(all-trans-polyprenyl)benzene-1,4-diol. S-Adenosyl-L-methionine + 2-Methoxy-6-all-trans-polyprenyl-1,4-benzoquinol <=> S-Adenosyl-L-homocysteine + 5-Methoxy-2-methyl-3-(all-trans-polyprenyl)benzene-1,4-diol (R09737, EC 2.1.1.201). Catalysed by demethylmenaquinone methyltransferase / 2-methoxy-6-polyprenyl-1,4-benzoquinol methylase: VO64_3465.
8. 5-Methoxy-2-methyl-3-(all-trans-polyprenyl)benzene-1,4-diol => 3-Demethylubiquinol. 5-Methoxy-2-methyl-3-(all-trans-polyprenyl)benzene-1,4-diol + Reduced acceptor + Oxygen <=> 3-Demethylubiquinol + Acceptor + H2O (R12067, EC 1.14.99.60). Catalysed by 3-demethoxyubiquinol 3-hydroxylase: VO64_2446.
9. 3-Demethylubiquinol => Ubiquinol. S-Adenosyl-L-methionine + 3-Demethylubiquinol <=> S-Adenosyl-L-homocysteine + Ubiquinol (R12657, EC 2.1.1.64). Catalysed by 2-polyprenyl-6-hydroxyphenyl methylase / 3-demethylubiquinone-9 3-methyltransferase: VO64_4761.

## Ubiquinone biosynthesis, O2-independent, prokaryotes, chorismate (+ polyprenyl-PP) => ubiquinol (module M00989, complete in this genome)
1. Chorismate <=> 4-Hydroxybenzoate. Reaction R01302 (VO64_2927), as in step 1 of module M00117.
2. 4-Hydroxybenzoate + all-trans-Polyprenyl diphosphate => 4-Hydroxy-3-polyprenylbenzoate. Reaction R05000 (VO64_2928), as in step 2 of module M00117.
3. 4-Hydroxy-3-polyprenylbenzoate => 2-Polyprenylphenol. Reaction R04985 (VO64_2780, VO64_2304), as in step 3 of module M00117.
4. 2-Polyprenylphenol => 2-Polyprenyl-6-hydroxyphenol. 2-Polyprenylphenol + Prephenate + Acceptor <=> 2-Polyprenyl-6-hydroxyphenol + Phenylpyruvate + CO2 + Reduced acceptor (R13439, EC 1.97.1.15). Catalysed by 2-(all-trans-polyprenyl)phenol 6-hydroxylase (prephenate) UbiU: VO64_5419; 2-(all-trans-polyprenyl)phenol 6-hydroxylase (prephenate) UbiV: VO64_5420.
5. 2-Polyprenyl-6-hydroxyphenol => 2-Polyprenyl-6-methoxyphenol. Reaction R08769 (VO64_4761), as in step 5 of module M00117.
6. 2-Polyprenyl-6-methoxyphenol => 2-Methoxy-6-all-trans-polyprenyl-1,4-benzoquinol. 2-Polyprenyl-6-methoxyphenol + Prephenate + Acceptor <=> 2-Methoxy-6-all-trans-polyprenyl-1,4-benzoquinol + Phenylpyruvate + CO2 + Reduced acceptor (R13440, EC 1.97.1.15). Catalysed by 2-(all-trans-polyprenyl)phenol 6-hydroxylase (prephenate) UbiU: VO64_5419; 2-(all-trans-polyprenyl)phenol 6-hydroxylase (prephenate) UbiV: VO64_5420.
7. 2-Methoxy-6-all-trans-polyprenyl-1,4-benzoquinol => 5-Methoxy-2-methyl-3-(all-trans-polyprenyl)benzene-1,4-diol. Reaction R09737 (VO64_3465), as in step 7 of module M00117.
8. 5-Methoxy-2-methyl-3-(all-trans-polyprenyl)benzene-1,4-diol => 3-Demethylubiquinol. 5-Methoxy-2-methyl-3-(all-trans-polyprenyl)benzene-1,4-diol + Prephenate + Acceptor <=> 3-Demethylubiquinol + Phenylpyruvate + CO2 + Reduced acceptor (R13441, EC 1.97.1.15). Catalysed by 2-(all-trans-polyprenyl)phenol 6-hydroxylase (prephenate) UbiU: VO64_5419; 2-(all-trans-polyprenyl)phenol 6-hydroxylase (prephenate) UbiV: VO64_5420.
9. 3-Demethylubiquinol => Ubiquinol. Reaction R12657 (VO64_4761), as in step 9 of module M00117.

## Further reactions
1,4-Dihydroxy-2-naphthoyl-CoA => 1,4-Dihydroxy-2-naphthoate. 1,4-Dihydroxy-2-naphthoyl-CoA + H2O <=> 1,4-Dihydroxy-2-naphthoate + CoA (R07262, EC 3.1.2.28). Catalysed by 1,4-dihydroxy-2-naphthoyl-CoA hydrolase: VO64_1440.
Demethylmenaquinol => Menaquinol. Demethylmenaquinol + S-Adenosyl-L-methionine <=> Menaquinol + S-Adenosyl-L-homocysteine (R09736, EC 2.1.1.163). Catalysed by demethylmenaquinone methyltransferase / 2-methoxy-6-polyprenyl-1,4-benzoquinol methylase: VO64_3465.
Phylloquinone => Phylloquinol. Phylloquinone + NADH + H+ <=> Phylloquinol + NAD+ (R03816, EC 1.6.5.2). Catalysed by NAD(P)H dehydrogenase (quinone): VO64_0104, VO64_2340; NAD(P)H dehydrogenase (quinone): VO64_0873.
Links 2-Polyprenyl-3-methyl-6-methoxy-1,4-benzoquinone and 2-Polyprenyl-3-methyl-5-hydroxy-6-methoxy-1,4-benzoquinone. 2-Polyprenyl-3-methyl-6-methoxy-1,4-benzoquinone + Reduced acceptor + Oxygen <=> 2-Polyprenyl-3-methyl-5-hydroxy-6-methoxy-1,4-benzoquinone + Acceptor + H2O (R08775, EC 1.14.13.-). Catalysed by 3-demethoxyubiquinol 3-hydroxylase: VO64_2446.
Menaquinone => Menaquinol. Menaquinone + H+ + NADH <=> Menaquinol + NAD+ (R02964, EC 1.6.5.2). Catalysed by NAD(P)H dehydrogenase (quinone): VO64_0104, VO64_2340; NAD(P)H dehydrogenase (quinone): VO64_0873.
3-(4-Hydroxyphenyl)pyruvate => Homogentisate. 3-(4-Hydroxyphenyl)pyruvate + Oxygen <=> Homogentisate + CO2 (R02521, EC 1.13.11.27). Catalysed by 4-hydroxyphenylpyruvate dioxygenase: VO64_0388.
4-Hydroxybenzoyl-CoA => 4-Hydroxybenzoate. 4-Hydroxybenzoyl-CoA + H2O <=> 4-Hydroxybenzoate + CoA (R01301, EC 3.1.2.23). Catalysed by 4-hydroxybenzoyl-CoA thioesterase: VO64_1765.
2-Polyprenyl-6-methoxyphenol + Oxygen <=> 2-Polyprenyl-6-methoxy-1,4-benzoquinone + H2O (R08773, EC 1.14.13.-). Catalysed by 2-octaprenyl-6-methoxyphenol hydroxylase: VO64_2762.
2-Polyprenyl-6-methoxy-1,4-benzoquinone + S-Adenosyl-L-methionine <=> 2-Polyprenyl-3-methyl-6-methoxy-1,4-benzoquinone + S-Adenosyl-L-homocysteine (R08774). Catalysed by demethylmenaquinone methyltransferase / 2-methoxy-6-polyprenyl-1,4-benzoquinol methylase: VO64_3465.

## Other genes on the map
VO64_5421: Putative lipid carrier protein [K24843]

## Modules complete in this genome
Ubiquinone biosynthesis, prokaryotes, chorismate (+ polyprenyl-PP) => ubiquinol (M00117)
Ubiquinone biosynthesis, O2-independent, prokaryotes, chorismate (+ polyprenyl-PP) => ubiquinol (M00989)
